A KEGG organism pathway
Organism: Borreliella andersonii (Prokaryotes > Bacteria > Spirochaetota > Borreliella)
Genes are placed on KEGG's reference pathway by orthology. The organism may not use every step.
Only part of this genome's gene assignments is listed here.

Reactions
- L-Tyrosine => L-Tyrosyl-tRNA(Tyr). ATP + L-Tyrosine + tRNA(Tyr) <=> AMP + Diphosphate + L-Tyrosyl-tRNA(Tyr) (R02918, EC 6.1.1.1). Catalysed by tyrosyl-tRNA synthetase: tyrS (QIA45_01805).
- L-Arginine => L-Arginyl-tRNA(Arg). ATP + L-Arginine + tRNA(Arg) <=> AMP + Diphosphate + L-Arginyl-tRNA(Arg) (R03646, EC 6.1.1.19). Catalysed by arginyl-tRNA synthetase: argS (QIA45_02955).
- L-Asparagine => L-Asparaginyl-tRNA(Asn). ATP + L-Asparagine + tRNA(Asn) <=> AMP + Diphosphate + L-Asparaginyl-tRNA(Asn) (R03648, EC 6.1.1.22). Catalysed by asparaginyl-tRNA synthetase: asnS (QIA45_00490).
- L-Asparaginyl-tRNA(Asn) => L-Aspartyl-tRNA(Asn). L-Asparaginyl-tRNA(Asn) + L-Glutamate + Orthophosphate + ADP <=> L-Aspartyl-tRNA(Asn) + L-Glutamine + ATP + H2O (R04212, EC 6.3.5.6). Catalysed by aspartyl-tRNA(Asn)/glutamyl-tRNA(Gln) amidotransferase subunit A: gatA (QIA45_01675); aspartyl-tRNA(Asn)/glutamyl-tRNA(Gln) amidotransferase subunit B: gatB (QIA45_01670); aspartyl-tRNA(Asn)/glutamyl-tRNA(Gln) amidotransferase subunit C: gatC (QIA45_01680).
- Glutaminyl-tRNA => L-Glutamyl-tRNA(Gln). Glutaminyl-tRNA + L-Glutamate + Orthophosphate + ADP <=> L-Glutamyl-tRNA(Gln) + L-Glutamine + ATP + H2O (R03905, EC 6.3.5.7). Catalysed by aspartyl-tRNA(Asn)/glutamyl-tRNA(Gln) amidotransferase subunit A: gatA; aspartyl-tRNA(Asn)/glutamyl-tRNA(Gln) amidotransferase subunit B: gatB; aspartyl-tRNA(Asn)/glutamyl-tRNA(Gln) amidotransferase subunit C: gatC.
- L-Histidine => L-Histidyl-tRNA(His). ATP + L-Histidine + tRNA(His) <=> AMP + Diphosphate + L-Histidyl-tRNA(His) (R03655, EC 6.1.1.21). Catalysed by histidyl-tRNA synthetase: hisS (QIA45_00660).
- L-Isoleucine => L-Isoleucyl-tRNA(Ile). ATP + L-Isoleucine + tRNA(Ile) <=> AMP + Diphosphate + L-Isoleucyl-tRNA(Ile) (R03656, EC 6.1.1.5). Catalysed by isoleucyl-tRNA synthetase: ileS (QIA45_04190).
- L-Leucine => L-Leucyl-tRNA. ATP + L-Leucine + tRNA(Leu) <=> AMP + Diphosphate + L-Leucyl-tRNA (R03657, EC 6.1.1.4). Catalysed by leucyl-tRNA synthetase: leuS (QIA45_01240).
- L-Lysine => L-Lysyl-tRNA. ATP + L-Lysine + tRNA(Lys) <=> AMP + Diphosphate + L-Lysyl-tRNA (R03658, EC 6.1.1.6). Catalysed by lysyl-tRNA synthetase, class I: lysS (QIA45_03315).
- L-Methionine => L-Methionyl-tRNA. ATP + L-Methionine + tRNA(Met) <=> AMP + Diphosphate + L-Methionyl-tRNA (R03659, EC 6.1.1.10). Catalysed by methionyl-tRNA synthetase: metG (QIA45_02920).
- L-Methionyl-tRNA + 10-Formyltetrahydrofolate <=> Tetrahydrofolate + N-Formylmethionyl-tRNA (R03940, EC 2.1.2.9). Catalysed by methionyl-tRNA formyltransferase: fmt (QIA45_00310).
- L-Phenylalanine => L-Phenylalanyl-tRNA(Phe). ATP + L-Phenylalanine + tRNA(Phe) <=> AMP + Diphosphate + L-Phenylalanyl-tRNA(Phe) (R03660, EC 6.1.1.20). Catalysed by phenylalanyl-tRNA synthetase beta chain: pheT (QIA45_02560).
- L-Proline => L-Prolyl-tRNA(Pro). ATP + L-Proline + tRNA(Pro) <=> AMP + Diphosphate + L-Prolyl-tRNA(Pro) (R03661, EC 6.1.1.15). Catalysed by prolyl-tRNA synthetase: proS (QIA45_01975).
- L-Serine => L-Seryl-tRNA(Ser). ATP + L-Serine + tRNA(Ser) <=> AMP + Diphosphate + L-Seryl-tRNA(Ser) (R03662, EC 6.1.1.11). Catalysed by seryl-tRNA synthetase: serS (QIA45_01115).
- L-Threonine => L-Threonyl-tRNA(Thr). ATP + L-Threonine + tRNA(Thr) <=> AMP + Diphosphate + L-Threonyl-tRNA(Thr) (R03663, EC 6.1.1.3). Catalysed by threonyl-tRNA synthetase: thrS (QIA45_03625).
- L-Tryptophan => L-Tryptophanyl-tRNA(Trp). ATP + L-Tryptophan + tRNA(Trp) <=> AMP + Diphosphate + L-Tryptophanyl-tRNA(Trp) (R03664, EC 6.1.1.2). Catalysed by tryptophanyl-tRNA synthetase: trpS (QIA45_00025).
- L-Valine => L-Valyl-tRNA(Val). ATP + L-Valine + tRNA(Val) <=> AMP + Diphosphate + L-Valyl-tRNA(Val) (R03665, EC 6.1.1.9). Catalysed by valyl-tRNA synthetase: valS (QIA45_03710).
- L-Aspartate => L-Aspartyl-tRNA(Asp). tRNA(Asp) + L-Aspartate + ATP <=> L-Aspartyl-tRNA(Asp) + Diphosphate + AMP (R05577, EC 6.1.1.12). Catalysed by aspartyl-tRNA synthetase: aspS (QIA45_02200).
- L-Glutamate => L-Glutamyl-tRNA(Glu). tRNA(Glu) + L-Glutamate + ATP <=> L-Glutamyl-tRNA(Glu) + Diphosphate + AMP (R05578, EC 6.1.1.17). Catalysed by glutamyl-tRNA synthetase: gltX (QIA45_01815).
- L-Serine => L-Seryl-tRNA(Sec). ATP + L-Serine + tRNA(Sec) <=> AMP + Diphosphate + L-Seryl-tRNA(Sec) (R08218, EC 6.1.1.11). Catalysed by seryl-tRNA synthetase: serS.

This pathway is Aminoacyl-tRNA biosynthesis - Borreliella andersonii.
KEGG pathway band00970
Class: Genetic Information Processing > Translation
